Naphthalene degradation - Demequina capsici
KEGG pathway dcp00626
Organism: Demequina capsici (Prokaryotes > Bacteria > Actinomycetota > Demequina)
The steps and any description are KEGG's general ones. This genome's genes are matched to them by orthology.
Class: Metabolism > Xenobiotics biodegradation and metabolism

Reactions:
- 1-Hydroxymethylnaphthalene => 1-Naphthaldehyde. 1-Hydroxymethylnaphthalene + NAD+ <=> 1-Naphthaldehyde + NADH + H+ (R06917, EC 1.1.1.1). Catalysed by acetaldehyde dehydrogenase / alcohol dehydrogenase: adhE (RN607_03650); alcohol dehydrogenase, propanol-preferring: RN607_11535.
- (2-Naphthyl)methanol => 2-Naphthaldehyde. (2-Naphthyl)methanol + NAD+ <=> 2-Naphthaldehyde + NADH + H+ (R06927, EC 1.1.1.1). Catalysed by acetaldehyde dehydrogenase / alcohol dehydrogenase: adhE; alcohol dehydrogenase, propanol-preferring: RN607_11535.
